MapMan bin: DNA damage response > homologous recombination repair (HR) > DNA resection MRE11-RAD50-NBS1 (MRN) complex > component NBS1
Species: Cardamine hirsuta
Database: MapMan bin assignment (PLAZA 5.0)
Identifier: 14.3.3.3
Parent bin: DNA damage response > homologous recombination repair (HR) > DNA resection MRE11-RAD50-NBS1 (MRN) complex

Genes assigned to this bin (1):
- CARHR076680
